Selenocysteinyl-tRNA(Sec) biosynthesis in Arthrobacter livingstonensis

Class: Aminoacyl-tRNA biosynthesis. Proteins placed by automatic annotation (unreviewed entries).

Sub-pathway: L-seryl-tRNA(Sec) from L-serine and tRNA(Sec)
Step 1 of 1: serine--tRNA ligase (EC 6.1.1.11). Genes: serS (CVV68_12600, A0A2V5LUB3)
  tRNA(Sec) + L-serine + ATP = L-seryl-tRNA(Sec) + AMP + diphosphate + H(+) [RHEA:42580]
  tRNA(Ser) + L-serine + ATP = L-seryl-tRNA(Ser) + AMP + diphosphate + H(+) [RHEA:12292]
